# Arginine biosynthesis - Gloeophyllum trabeum
KEGG pathway gtr00220
Organism: Gloeophyllum trabeum (Eukaryotes > Fungi > Basidiomycetes > Agaricomycetes)
Derived from the reference map by orthology, which does not show that the pathway is active here.
Class: Metabolism > Amino acid metabolism

## Arginine biosynthesis, ornithine => arginine (module M00844, complete in this genome)
(1) Carbamoyl phosphate + L-Ornithine => L-Citrulline. Carbamoyl phosphate + L-Ornithine <=> Orthophosphate + L-Citrulline (R01398, EC 2.1.3.3). Catalysed by ornithine carbamoyltransferase: GLOTRDRAFT_140083.
(2) L-Citrulline + L-Aspartate => N-(L-Arginino)succinate. ATP + L-Citrulline + L-Aspartate <=> AMP + Diphosphate + N-(L-Arginino)succinate (R01954, EC 6.3.4.5). Catalysed by argininosuccinate synthase: GLOTRDRAFT_110912.
(3) N-(L-Arginino)succinate => L-Arginine + Fumarate. N-(L-Arginino)succinate <=> Fumarate + L-Arginine (R01086, EC 4.3.2.1). Catalysed by argininosuccinate lyase: GLOTRDRAFT_72390.

## Ornithine-ammonia cycle (module M00978, partly present)
(1) Ammonia => L-Glutamine. ATP + L-Glutamate + Ammonia <=> ADP + Orthophosphate + L-Glutamine (R00253, EC 6.3.1.2). Catalysed by glutamine synthetase: GLOTRDRAFT_114139, GLOTRDRAFT_114745.
(2) L-Glutamine => Carbamoyl phosphate. 2 ATP + L-Glutamine + HCO3- + H2O <=> 2 ADP + Orthophosphate + L-Glutamate + Carbamoyl phosphate (R00575, EC 6.3.5.5). Catalysed by carbamoyl-phosphate synthase large subunit: GLOTRDRAFT_76371; carbamoyl-phosphate synthase small subunit: GLOTRDRAFT_110530; carbamoyl-phosphate synthase / aspartate carbamoyltransferase: GLOTRDRAFT_63880.
(3) Carbamoyl phosphate => L-Citrulline. Reaction R01398 (GLOTRDRAFT_140083), as in step 1 of module M00844.
(4) L-Citrulline => N-(L-Arginino)succinate. Reaction R01954 (GLOTRDRAFT_110912), as in step 2 of module M00844.
(5) N-(L-Arginino)succinate => L-Arginine. Reaction R01086 (GLOTRDRAFT_72390), as in step 3 of module M00844.
(6) L-Arginine => CO2 + Ammonia. Reaction R13308. No gene is listed for this step.

## Ornithine biosynthesis, glutamate => ornithine (module M00028, partly present)
(1) L-Glutamate => N-Acetyl-L-glutamate. Acetyl-CoA + L-Glutamate <=> CoA + N-Acetyl-L-glutamate (R00259, EC 2.3.1.1). Catalysed by amino-acid N-acetyltransferase: GLOTRDRAFT_113129; glutamate N-acetyltransferase / amino-acid N-acetyltransferase: GLOTRDRAFT_138320.
(2) N-Acetyl-L-glutamate => N-Acetyl-L-glutamate 5-phosphate. Reaction R02649. No gene is listed for this step.
(3) N-Acetyl-L-glutamate 5-phosphate => N-Acetyl-L-glutamate 5-semialdehyde. Reaction R03443. No gene is listed for this step.
(4) N-Acetyl-L-glutamate 5-semialdehyde => N-Acetylornithine. N-Acetylornithine + 2-Oxoglutarate <=> N-Acetyl-L-glutamate 5-semialdehyde + L-Glutamate (R02283, EC 2.6.1.11). Catalysed by acetylornithine aminotransferase: GLOTRDRAFT_55702.
(5) N-Acetylornithine <=> L-Ornithine. N-Acetylornithine + L-Glutamate <=> L-Ornithine + N-Acetyl-L-glutamate (R02282, EC 2.3.1.35). Catalysed by glutamate N-acetyltransferase / amino-acid N-acetyltransferase: GLOTRDRAFT_138320.

## Further reactions
L-Arginine => L-Ornithine + Urea. L-Arginine + H2O <=> L-Ornithine + Urea (R00551, EC 3.5.3.1). Catalysed by arginase: GLOTRDRAFT_56391.
L-Glutamate <=> Ammonia. L-Glutamate + NAD+ + H2O <=> 2-Oxoglutarate + Ammonia + NADH + H+ (R00243, EC 1.4.1.2). Catalysed by glutamate dehydrogenase: GLOTRDRAFT_77548.
L-Glutamate <=> Ammonia. L-Glutamate + NADP+ + H2O <=> 2-Oxoglutarate + Ammonia + NADPH + H+ (R00248, EC 1.4.1.4). Catalysed by glutamate dehydrogenase (NADP+): GLOTRDRAFT_110753.
L-Glutamine => Ammonia. L-Glutamine + H2O <=> L-Glutamate + Ammonia (R00256, EC 6.3.5.5). Catalysed by carbamoyl-phosphate synthase large subunit: GLOTRDRAFT_76371; carbamoyl-phosphate synthase small subunit: GLOTRDRAFT_110530; carbamoyl-phosphate synthase / aspartate carbamoyltransferase: GLOTRDRAFT_63880.
Urea <=> Urea-1-carboxylate. ATP + Urea + HCO3- <=> ADP + Orthophosphate + Urea-1-carboxylate (R00774, EC 6.3.4.6). Catalysed by urea/guanidine carboxylase: GLOTRDRAFT_117321.
Urea => Ammonia + HCO3-. Urea + 2 H2O <=> HCO3- + 2 Ammonia (R13420, EC 3.5.1.5). Catalysed by urease: GLOTRDRAFT_62463.
2-Oxoglutarate => L-Glutamate. L-Alanine + 2-Oxoglutarate <=> Pyruvate + L-Glutamate (R00258, EC 2.6.1.2). Catalysed by alanine transaminase: GLOTRDRAFT_101389.
2-Oxoglutarate => L-Glutamate. L-Aspartate + 2-Oxoglutarate <=> Oxaloacetate + L-Glutamate (R00355, EC 2.6.1.1). Catalysed by aspartate aminotransferase, cytoplasmic: GLOTRDRAFT_72380; aspartate aminotransferase, mitochondrial: GLOTRDRAFT_53242.

## Modules complete in this genome
Arginine biosynthesis, ornithine => arginine (M00844)
